Thiamine diphosphate biosynthesis in Gloeobacter kilaueensis JS1

Class: Cofactor biosynthesis. Proteins placed by automatic annotation (unreviewed entries).

Sub-pathway: thiamine phosphate from 4-amino-2-methyl-5-diphosphomethylpyrimidine and 4-methyl-5-(2-phosphoethyl)-thiazole
Step 1 of 1: thiamine phosphate synthase (EC 2.5.1.3). Genes: thiE (GKIL_2465, U5QIE9)
  2-[(2R,5Z)-2-carboxy-4-methylthiazol-5(2H)-ylidene]ethyl phosphate + 4-amino-2-methyl-5-(diphosphooxymethyl)pyrimidine + 2 H(+) = thiamine phosphate + CO2 + diphosphate [RHEA:47844]
  2-(2-carboxy-4-methylthiazol-5-yl)ethyl phosphate + 4-amino-2-methyl-5-(diphosphooxymethyl)pyrimidine + 2 H(+) = thiamine phosphate + CO2 + diphosphate [RHEA:47848]
  4-methyl-5-(2-phosphooxyethyl)-thiazole + 4-amino-2-methyl-5-(diphosphooxymethyl)pyrimidine + H(+) = thiamine phosphate + diphosphate [RHEA:22328]

Sub-pathway: thiamine diphosphate from thiamine phosphate
Step 1 of 1: thiamine-phosphate kinase (EC 2.7.4.16). Genes: thiL (GKIL_1861, U5QGL3)
  thiamine phosphate + ATP = thiamine diphosphate + ADP [RHEA:15913]

Not placed at a step:
Member: glycine oxidase (EC 1.4.3.19). Genes: thiO (GKIL_0930, U5QE27)
  glycine + O2 + H2O = glyoxylate + H2O2 + NH4(+) [RHEA:11532]
Member: phosphomethylpyrimidine synthase (EC 4.1.99.17). Genes: thiC (GKIL_1241, U5QEV5)
  5-amino-1-(5-phospho-beta-D-ribosyl)imidazole + S-adenosyl-L-methionine = 4-amino-2-methyl-5-(phosphooxymethyl)pyrimidine + CO + 5'-deoxyadenosine + formate + L-methionine + 3 H(+) [RHEA:24840]
Member: thiazole synthase (EC 2.8.1.10). Genes: thiG (GKIL_1507, U5QFT9)
  [ThiS sulfur-carrier protein]-C-terminal-Gly-aminoethanethioate + 2-iminoacetate + 1-deoxy-D-xylulose 5-phosphate = [ThiS sulfur-carrier protein]-C-terminal Gly-Gly + 2-[(2R,5Z)-2-carboxy-4-methylthiazol-5(2H)-ylidene]ethyl phosphate + 2 H2O + H(+) [RHEA:26297]
